Purine salvage in Dehalococcoides mccartyi 195

Genome GCF_000011905.1 (Chloroflexota); 2 of 5 orthologous groups present.

- XapA, Purine nucleoside phosphorylase (COG0005; EC 2.4.2.1): DET_RS02765 (WP_010936294.1, 294 aa)
  (1) a purine D-ribonucleoside + phosphate = a purine nucleobase + alpha-D-ribose 1-phosphate. (2) a purine 2'-deoxy-D-ribonucleoside + phosphate = a purine nucleobase + 2-deoxy-alpha-D-ribose 1-phosphate
- HptA, Hypoxanthine-guanine phosphoribosyltransferase (COG0634; EC 2.4.2.8): DET_RS04120 (WP_041223359.1, 182 aa), DET_RS08780 (WP_041223450.1, 177 aa)
  IMP + diphosphate = hypoxanthine + 5-phospho-alpha-D-ribose 1-diphosphate
Not found in this genome: DeoD (COG0813), Apt (COG0503), Hpt1 (COG2236)
